L-methionine biosynthesis via salvage pathway in Methylovirgula ligni

Class: Amino-acid biosynthesis. Proteins placed by automatic annotation (unreviewed entries).

Sub-pathway: S-methyl-5-thio-alpha-D-ribose 1-phosphate from S-methyl-5'-thioadenosine (phosphorylase route)
Step 1 of 1: S-methyl-5'-thioadenosine phosphorylase (EC 2.4.2.28). Genes: mtnP (DES32_0872, A0A3D9Z395)
  S-methyl-5'-thioadenosine + phosphate = 5-(methylsulfanyl)-alpha-D-ribose 1-phosphate + adenine [RHEA:11852]

Sub-pathway: L-methionine from S-methyl-5-thio-alpha-D-ribose 1-phosphate
Step 1 of 6: S-methyl-5-thioribose-1-phosphate isomerase (EC 5.3.1.23). Genes: mtnA (DES32_1483, A0A3D9YYV9)
  5-(methylsulfanyl)-alpha-D-ribose 1-phosphate = 5-(methylsulfanyl)-D-ribulose 1-phosphate [RHEA:19989]
  5-deoxy-alpha-D-ribose 1-phosphate = 5-deoxy-D-ribulose 1-phosphate [RHEA:61296]
